Organism: Marchantia polymorpha
Source: MapMan bin assignment (PLAZA 5.0)

Genes assigned to this bin (1):
- Mapoly0025s0134

MapMan bin: Protein homeostasis > autophagy > phagophore expansion > ATG12-ATG5-ATG16 conjugation system > ubiquitin-fold protein (ATG12)
Identifier: 19.3.3.3.1
Parent bin: Protein homeostasis > autophagy > phagophore expansion > ATG12-ATG5-ATG16 conjugation system
